Organism: Ureibacillus acetophenoni. Proteins placed by automatic annotation (unreviewed entries).

Member: anhydro-N-acetylmuramic acid kinase (EC 2.7.1.170). Genes: anmK (SAMN05877842_10327, A0A285U979)
  1,6-anhydro-N-acetyl-beta-muramate + ATP + H2O = N-acetyl-D-muramate 6-phosphate + ADP + H(+) [RHEA:24952]

Pathway: peptidoglycan recycling (cell wall biogenesis) in Ureibacillus acetophenoni.
